Organism: Acidocella aromatica. Proteins placed by automatic annotation (unreviewed entries).

Member: cytochrome-c oxidase (EC 7.1.1.9). Genes: HNP71_002073 (A0A840VD56)
  4 Fe(II)-[cytochrome c] + O2 + 8 H(+)(in) = 4 Fe(III)-[cytochrome c] + 2 H2O + 4 H(+)(out) [RHEA:11436]

Pathway: oxidative phosphorylation (energy metabolism) in Acidocella aromatica.
